Phosphatidylglycerol biosynthesis in Fusarium mundagurra

Class: Phospholipid metabolism. Proteins placed by automatic annotation (unreviewed entries).

Sub-pathway: phosphatidylglycerol from CDP-diacylglycerol
Step 1 of 2: CDP-diacylglycerol--glycerol-3-phosphate 1-phosphatidyltransferase (EC 2.7.8.5). Genes: FMUND_11279 (A0A8H5Y9E6)
  a CDP-1,2-diacyl-sn-glycerol + sn-glycerol 3-phosphate = a 1,2-diacyl-sn-glycero-3-phospho-(1'-sn-glycero-3'-phosphate) + CMP + H(+) [RHEA:12593]
